Organism: Solanum lycopersicum
Source: MapMan bin assignment (PLAZA 5.0)

Genes assigned to this bin (9):
- YABBY5a (axial regulator YABBY5a)
- CRCb (protein CRABS CLAW-like)
- YABBY2a (putative axial regulator YABBY 2a)
- YABBY5b (axial regulator YABBY5b)
- YABBY2 (YABBY transcription factor)
- Solyc01g010240.3
- YABBY1a (axial regulator YABBY1a)
- YABBY1b (axial regulator YABBY1b)
- INO (axial regulator YABBY 4-like)

MapMan bin: RNA biosynthesis > transcriptional regulation > C2C2 transcription factor superfamily > transcription factor (YABBY)
Identifier: 15.5.1.4
Parent bin: RNA biosynthesis > transcriptional regulation > C2C2 transcription factor superfamily
